A0A0G2KA71
Organism: Rattus norvegicus (translated from human by orthology)
Evidence: text mining, prediction, high-throughput screens or automatic expansion of pathway diagrams; not curated as such by hand
Identifier: A0A0G2KA71

Text-mined or predicted regulation:
1. Fos (Protein c-Fos) induces transcription of A0A0G2KA71 [ExTRI, PAZAR, DoRothEA confidence D; PMID 16250013]
2. Transcription factors without a cited paper, each regulates transcription of A0A0G2KA71: A0A8I5ZMQ8, E2f4, Egr1, Esr1, Foxa1, Foxp1, Gata2, Hnf4a, Tfap2c [PAZAR, DoRothEA confidence D]; A0A8I5ZRK7, A0A8I5ZW83, Cebpd, Ets1, Etv1, Foxk2, Hnf4g, Maz, Mnt, Neurod1, Nr2f2, Nr2f6, Sox13, Sox9, Tbp, Zbtb7a, Zkscan1 [ReMap, DoRothEA confidence D]; Foxp2 [ARACNe-GTEx, ReMap, DoRothEA confidence C]; Sp4 [HOCOMOCO, JASPAR, ReMap, DoRothEA confidence C]